1,6-anhydro-N-acetylmuramate degradation in Sutterella wadsworthensis HGA0223

Class: Amino-sugar metabolism. Proteins placed by automatic annotation (unreviewed entries).

Member: anhydro-N-acetylmuramic acid kinase (EC 2.7.1.170). Genes: anmK (HMPREF1476_00027, S3C7B6)
  1,6-anhydro-N-acetyl-beta-muramate + ATP + H2O = N-acetyl-D-muramate 6-phosphate + ADP + H(+) [RHEA:24952]
